Hippo signaling pathway - multiple species - Fopius arisanus
KEGG pathway fas04392
Organism: Fopius arisanus (Eukaryotes > Animals > Insects > Hymenoptera)
The steps and any description are KEGG's general ones. This genome's genes are matched to them by orthology.
Class: Environmental Information Processing > Signal transduction

Hippo signaling pathways control diverse aspects of cell proliferation, survival, and morphogenesis in eukaryotes. The core organization of these networks is conserved over a billion years of evolution, with related forms described in animals and fungi. In Drosophila and mammals, Hippo/MST co-operate with Mats/Mob1 and Salvador/WW45 to activate Warts/LATS, which negatively regulates Yorkie/YAP. Yorkie/YAP interact with Scalloped/TEAD to promote gene transcriptions and control organ size through the balance between cell proliferation and apoptosis. In C. elegans, WTS-1 YAP-1 EGL-44 axis is conserved and regulates thermotolerance and healthy lifespan. In S. cerevisiae, the LATS-related Dbf2 or Dbf20 kinase in complex with Mob1 controls mitotic exit and cytokinesis, and the Hippo/MST family of kinases, STE-20, modulates Tec1, the putative yeast TEAD ortholog.

## Interactions and regulation (reference wiring, genes placed by orthology)
  Key: -> activation, -| inhibition, => induced expression, =| repressed expression, --- binding, -+- dissociation, ..> indirect effect, -/- lost interaction, ... state change.
  ds -> the complex of kibra + Mer (indirect effect)
  ft -> the complex of kibra + Mer (indirect effect)
  105272190 [CSNK1E] -> the complex of kibra + Mer (indirect effect)
  kibra -> the complex of 105270288 [SAV1] + hpo (indirect effect)
  Rassf -| hpo
  hpo -> wts; mats (phosphorylation)
  wts -| yki (phosphorylation)
  jub -| 105270288 [SAV1]; wts
  yki --- scalloped
  ds -> the complex of kibra + Mer + 105270530 [EX] (indirect effect)
  ft -> the complex of kibra + Mer + 105270530 [EX] (indirect effect)
  105272190 [CSNK1E] -> the complex of kibra + Mer + 105270530 [EX] (indirect effect)
  kibra -> the complex of 105270288 [SAV1] + hpo (indirect effect)
  wts -| yki
  Pak3 -> scalloped (indirect effect)

## Genes
  ds (105270129): protein dachsous [K16507]
  ft (105273363): cadherin-related tumor suppressor [K16669]
  105272190: casein kinase I homolog RAG8-like [K08960; EC 2.7.11.1]
  Mer (105263808): merlin isoform X1 [K16684]
  kibra (105263235): protein kibra [K16685]
  hpo (105268053): serine/threonine-protein kinase 3 [K04412]
  105270288: protein salvador homolog 1-like [K16686]
  wts (105270253): serine/threonine-protein kinase Warts [K08791; EC 2.7.11.1]
  mats (105270379): MOB kinase activator-like 1 [K06685]
  jub (105263491): LIM domain-containing protein jub [K16682]
  yki (105268052): transcriptional coactivator YAP1 isoform X1 [K16687]
  scalloped (105273320): protein scalloped isoform X1 [K09448]
  105270530: protein expanded [K16683]
  Rassf (105264998): ras association domain-containing protein 4 [K09851]
  Pak3 (105265192): serine/threonine-protein kinase PAK 1 [K04409; EC 2.7.11.1]
